One subsystem of ecModel (Yeast-Species-GEMs, ec_Lachancea_thermotolerans_GEM), a genome-scale metabolic model of Lachancea thermotolerans: 222 reactions and 19 genes (part 2 of 2).

reaction | equation | compartment | EC | gene rule | PMID
PI 3,5-P2 phosphatase (1-16:0, 2-16:1), cytoplasm | H2O + 1-phosphatidyl-1D-myo-inositol 3,5-bisphosphate (1-16:0, 2-16:1) -> phosphate + 1-phosphatidyl-1D-myo-inositol 3-phosphate (1-16:0, 2-16:1) | cytoplasm | 3.1.3.-, 3.1.3.36 | C5DJ29_LACTC or C5DGY0_LACTC | -
PI 3-P phosphatase (1-16:0, 2-16:1), cytoplasm | H2O + 1-phosphatidyl-1D-myo-inositol 3-phosphate (1-16:0, 2-16:1) -> phosphate + 1-phosphatidyl-1D-myo-inositol (1-16:0, 2-16:1) | cytoplasm | 3.1.3.-, 3.1.3.36, 3.1.3.64 | C5DJ29_LACTC or C5DH60_LACTC or C5DGY0_LACTC | -
PI 3,5-P2 phosphatase (1-16:1, 2-16:1), cytoplasm | H2O + 1-phosphatidyl-1D-myo-inositol 3,5-bisphosphate (1-16:1, 2-16:1) -> phosphate + 1-phosphatidyl-1D-myo-inositol 3-phosphate (1-16:1, 2-16:1) | cytoplasm | 3.1.3.-, 3.1.3.36 | C5DJ29_LACTC or C5DGY0_LACTC | -
PI 3-P phosphatase (1-16:1, 2-16:1), cytoplasm | H2O + 1-phosphatidyl-1D-myo-inositol 3-phosphate (1-16:1, 2-16:1) -> phosphate + 1-phosphatidyl-1D-myo-inositol (1-16:1, 2-16:1) | cytoplasm | 3.1.3.-, 3.1.3.36, 3.1.3.64 | C5DJ29_LACTC or C5DH60_LACTC or C5DGY0_LACTC | -
PI 3,5-P2 phosphatase (1-18:0, 2-16:1), cytoplasm | H2O + 1-phosphatidyl-1D-myo-inositol 3,5-bisphosphate (1-18:0, 2-16:1) -> phosphate + 1-phosphatidyl-1D-myo-inositol 3-phosphate (1-18:0, 2-16:1) | cytoplasm | 3.1.3.-, 3.1.3.36 | C5DJ29_LACTC or C5DGY0_LACTC | -
PI 3-P phosphatase (1-18:0, 2-16:1), cytoplasm | H2O + 1-phosphatidyl-1D-myo-inositol 3-phosphate (1-18:0, 2-16:1) -> phosphate + 1-phosphatidyl-1D-myo-inositol (1-18:0, 2-16:1) | cytoplasm | 3.1.3.-, 3.1.3.36, 3.1.3.64 | C5DJ29_LACTC or C5DH60_LACTC or C5DGY0_LACTC | -
PI 3,5-P2 phosphatase (1-18:1, 2-16:1), cytoplasm | H2O + 1-phosphatidyl-1D-myo-inositol 3,5-bisphosphate (1-18:1, 2-16:1) -> phosphate + 1-phosphatidyl-1D-myo-inositol 3-phosphate (1-18:1, 2-16:1) | cytoplasm | 3.1.3.-, 3.1.3.36 | C5DJ29_LACTC or C5DGY0_LACTC | -
PI 3-P phosphatase (1-18:1, 2-16:1), cytoplasm | H2O + 1-phosphatidyl-1D-myo-inositol 3-phosphate (1-18:1, 2-16:1) -> phosphate + 1-phosphatidyl-1D-myo-inositol (1-18:1, 2-16:1) | cytoplasm | 3.1.3.-, 3.1.3.36, 3.1.3.64 | C5DJ29_LACTC or C5DH60_LACTC or C5DGY0_LACTC | -
PI 3,5-P2 phosphatase (1-16:0, 2-18:1), cytoplasm | H2O + 1-phosphatidyl-1D-myo-inositol 3,5-bisphosphate (1-16:0, 2-18:1) -> phosphate + 1-phosphatidyl-1D-myo-inositol 3-phosphate (1-16:0, 2-18:1) | cytoplasm | 3.1.3.-, 3.1.3.36 | C5DJ29_LACTC or C5DGY0_LACTC | -
PI 3-P phosphatase (1-16:0, 2-18:1), cytoplasm | H2O + 1-phosphatidyl-1D-myo-inositol 3-phosphate (1-16:0, 2-18:1) -> phosphate + 1-phosphatidyl-1D-myo-inositol (1-16:0, 2-18:1) | cytoplasm | 3.1.3.-, 3.1.3.36, 3.1.3.64 | C5DJ29_LACTC or C5DH60_LACTC or C5DGY0_LACTC | -
PI 3,5-P2 phosphatase (1-16:1, 2-18:1), cytoplasm | H2O + 1-phosphatidyl-1D-myo-inositol 3,5-bisphosphate (1-16:1, 2-18:1) -> phosphate + 1-phosphatidyl-1D-myo-inositol 3-phosphate (1-16:1, 2-18:1) | cytoplasm | 3.1.3.-, 3.1.3.36 | C5DJ29_LACTC or C5DGY0_LACTC | -
PI 3-P phosphatase (1-16:1, 2-18:1), cytoplasm | H2O + 1-phosphatidyl-1D-myo-inositol 3-phosphate (1-16:1, 2-18:1) -> phosphate + 1-phosphatidyl-1D-myo-inositol (1-16:1, 2-18:1) | cytoplasm | 3.1.3.-, 3.1.3.36, 3.1.3.64 | C5DJ29_LACTC or C5DH60_LACTC or C5DGY0_LACTC | -
PI 3,5-P2 phosphatase (1-18:0, 2-18:1), cytoplasm | H2O + 1-phosphatidyl-1D-myo-inositol 3,5-bisphosphate (1-18:0, 2-18:1) -> phosphate + 1-phosphatidyl-1D-myo-inositol 3-phosphate (1-18:0, 2-18:1) | cytoplasm | 3.1.3.-, 3.1.3.36 | C5DJ29_LACTC or C5DGY0_LACTC | -
PI 3-P phosphatase (1-18:0, 2-18:1), cytoplasm | H2O + 1-phosphatidyl-1D-myo-inositol 3-phosphate (1-18:0, 2-18:1) -> phosphate + 1-phosphatidyl-1D-myo-inositol (1-18:0, 2-18:1) | cytoplasm | 3.1.3.-, 3.1.3.36, 3.1.3.64 | C5DJ29_LACTC or C5DH60_LACTC or C5DGY0_LACTC | -
PI 3,5-P2 phosphatase (1-18:1, 2-18:1), cytoplasm | H2O + 1-phosphatidyl-1D-myo-inositol 3,5-bisphosphate (1-18:1, 2-18:1) -> phosphate + 1-phosphatidyl-1D-myo-inositol 3-phosphate (1-18:1, 2-18:1) | cytoplasm | 3.1.3.-, 3.1.3.36 | C5DJ29_LACTC or C5DGY0_LACTC | -
PI 3-P phosphatase (1-18:1, 2-18:1), cytoplasm | H2O + 1-phosphatidyl-1D-myo-inositol 3-phosphate (1-18:1, 2-18:1) -> phosphate + 1-phosphatidyl-1D-myo-inositol (1-18:1, 2-18:1) | cytoplasm | 3.1.3.-, 3.1.3.36, 3.1.3.64 | C5DJ29_LACTC or C5DH60_LACTC or C5DGY0_LACTC | -
PI 4,5-P2 phosphatase (1-16:0, 2-16:1), cytoplasm | H2O + 1-phosphatidyl-1D-myo-inositol 4,5-bisphosphate (1-16:0, 2-16:1) -> phosphate + 1-phosphatidyl-1D-myo-inositol 4-phosphate (1-16:0, 2-16:1) | cytoplasm | 3.1.3.-, 3.1.3.36 | C5DJ29_LACTC or C5DGY0_LACTC | -
PI 4-P phosphatase (1-16:0, 2-16:1), cytoplasm | H2O + 1-phosphatidyl-1D-myo-inositol 4-phosphate (1-16:0, 2-16:1) -> phosphate + 1-phosphatidyl-1D-myo-inositol (1-16:0, 2-16:1) | cytoplasm | 3.1.3.-, 3.1.3.36 | C5DJ29_LACTC or C5DGY0_LACTC | -
PI 4,5-P2 phosphatase (1-16:1, 2-16:1), cytoplasm | H2O + 1-phosphatidyl-1D-myo-inositol 4,5-bisphosphate (1-16:1, 2-16:1) -> phosphate + 1-phosphatidyl-1D-myo-inositol 4-phosphate (1-16:1, 2-16:1) | cytoplasm | 3.1.3.-, 3.1.3.36 | C5DJ29_LACTC or C5DGY0_LACTC | -
PI 4-P phosphatase (1-16:1, 2-16:1), cytoplasm | H2O + 1-phosphatidyl-1D-myo-inositol 4-phosphate (1-16:1, 2-16:1) -> phosphate + 1-phosphatidyl-1D-myo-inositol (1-16:1, 2-16:1) | cytoplasm | 3.1.3.-, 3.1.3.36 | C5DJ29_LACTC or C5DGY0_LACTC | -
PI 4,5-P2 phosphatase (1-18:0, 2-16:1), cytoplasm | H2O + 1-phosphatidyl-1D-myo-inositol 4,5-bisphosphate (1-18:0, 2-16:1) -> phosphate + 1-phosphatidyl-1D-myo-inositol 4-phosphate (1-18:0, 2-16:1) | cytoplasm | 3.1.3.-, 3.1.3.36 | C5DJ29_LACTC or C5DGY0_LACTC | -
PI 4-P phosphatase (1-18:0, 2-16:1), cytoplasm | H2O + 1-phosphatidyl-1D-myo-inositol 4-phosphate (1-18:0, 2-16:1) -> phosphate + 1-phosphatidyl-1D-myo-inositol (1-18:0, 2-16:1) | cytoplasm | 3.1.3.-, 3.1.3.36 | C5DJ29_LACTC or C5DGY0_LACTC | -
PI 4,5-P2 phosphatase (1-18:1, 2-16:1), cytoplasm | H2O + 1-phosphatidyl-1D-myo-inositol 4,5-bisphosphate (1-18:1, 2-16:1) -> phosphate + 1-phosphatidyl-1D-myo-inositol 4-phosphate (1-18:1, 2-16:1) | cytoplasm | 3.1.3.-, 3.1.3.36 | C5DJ29_LACTC or C5DGY0_LACTC | -
PI 4-P phosphatase (1-18:1, 2-16:1), cytoplasm | H2O + 1-phosphatidyl-1D-myo-inositol 4-phosphate (1-18:1, 2-16:1) -> phosphate + 1-phosphatidyl-1D-myo-inositol (1-18:1, 2-16:1) | cytoplasm | 3.1.3.-, 3.1.3.36 | C5DJ29_LACTC or C5DGY0_LACTC | -
PI 4,5-P2 phosphatase (1-16:0, 2-18:1), cytoplasm | H2O + 1-phosphatidyl-1D-myo-inositol 4,5-bisphosphate (1-16:0, 2-18:1) -> phosphate + 1-phosphatidyl-1D-myo-inositol 4-phosphate (1-16:0, 2-18:1) | cytoplasm | 3.1.3.-, 3.1.3.36 | C5DJ29_LACTC or C5DGY0_LACTC | -
PI 4-P phosphatase (1-16:0, 2-18:1), cytoplasm | H2O + 1-phosphatidyl-1D-myo-inositol 4-phosphate (1-16:0, 2-18:1) -> phosphate + 1-phosphatidyl-1D-myo-inositol (1-16:0, 2-18:1) | cytoplasm | 3.1.3.-, 3.1.3.36 | C5DJ29_LACTC or C5DGY0_LACTC | -
PI 4,5-P2 phosphatase (1-16:1, 2-18:1), cytoplasm | H2O + 1-phosphatidyl-1D-myo-inositol 4,5-bisphosphate (1-16:1, 2-18:1) -> phosphate + 1-phosphatidyl-1D-myo-inositol 4-phosphate (1-16:1, 2-18:1) | cytoplasm | 3.1.3.-, 3.1.3.36 | C5DJ29_LACTC or C5DGY0_LACTC | -
PI 4-P phosphatase (1-16:1, 2-18:1), cytoplasm | H2O + 1-phosphatidyl-1D-myo-inositol 4-phosphate (1-16:1, 2-18:1) -> phosphate + 1-phosphatidyl-1D-myo-inositol (1-16:1, 2-18:1) | cytoplasm | 3.1.3.-, 3.1.3.36 | C5DJ29_LACTC or C5DGY0_LACTC | -
PI 4,5-P2 phosphatase (1-18:0, 2-18:1), cytoplasm | H2O + 1-phosphatidyl-1D-myo-inositol 4,5-bisphosphate (1-18:0, 2-18:1) -> phosphate + 1-phosphatidyl-1D-myo-inositol 4-phosphate (1-18:0, 2-18:1) | cytoplasm | 3.1.3.-, 3.1.3.36 | C5DJ29_LACTC or C5DGY0_LACTC | -
PI 4-P phosphatase (1-18:0, 2-18:1), cytoplasm | H2O + 1-phosphatidyl-1D-myo-inositol 4-phosphate (1-18:0, 2-18:1) -> phosphate + 1-phosphatidyl-1D-myo-inositol (1-18:0, 2-18:1) | cytoplasm | 3.1.3.-, 3.1.3.36 | C5DJ29_LACTC or C5DGY0_LACTC | -
PI 4,5-P2 phosphatase (1-18:1, 2-18:1), cytoplasm | H2O + 1-phosphatidyl-1D-myo-inositol 4,5-bisphosphate (1-18:1, 2-18:1) -> phosphate + 1-phosphatidyl-1D-myo-inositol 4-phosphate (1-18:1, 2-18:1) | cytoplasm | 3.1.3.-, 3.1.3.36 | C5DJ29_LACTC or C5DGY0_LACTC | -
PI 4-P phosphatase (1-18:1, 2-18:1), cytoplasm | H2O + 1-phosphatidyl-1D-myo-inositol 4-phosphate (1-18:1, 2-18:1) -> phosphate + 1-phosphatidyl-1D-myo-inositol (1-18:1, 2-18:1) | cytoplasm | 3.1.3.-, 3.1.3.36 | C5DJ29_LACTC or C5DGY0_LACTC | -
4PP-IP5 pyrophosphorylation to 4,5-PP2-IP4 (No1) | 4-diphospho-1D-myo-inositol pentakisphosphate + ATP + 2 H+ + 7.8468e-07 prot_C5DED0 -> 4,5-bis(diphospho)-1D-myo-inositol tetrakisphosphate + ADP + H2O | cytoplasm | - | C5DED0_LACTC | -
5-diphosphoinositol-1,2,3,4,6-pentakisphosphate synthase (No1) | ATP + H+ + myo-inositol hexakisphosphate + 7.8468e-07 prot_C5DED0 -> 5-diphospho-1D-myo-inositol pentakisphosphate + ADP | cytoplasm | - | C5DED0_LACTC | -
6PP-IP5 pyrophosphorylation to 5,6-PP2-IP4 (No1) | 6-diphospho-1D-myo-inositol pentakisphosphate + ATP + 2 H+ + 7.8468e-07 prot_C5DED0 -> 5,6-bis(diphospho)-1D-myo-inositol tetrakisphosphate + ADP + H2O | cytoplasm | - | C5DED0_LACTC | -
diphosphoinositol-1,3,4,6-tetrakisphosphate synthase (No1) | ATP + 5 H+ + myo-inositol 1,3,4,5,6-pentakisphosphate + 2 phosphate + 7.8468e-07 prot_C5DED0 -> 5,6-bis(diphospho)-1D-myo-inositol tetrakisphosphate + ADP + 2 H2O | cytoplasm | - | C5DED0_LACTC | -
myo-inositol 1-phosphatase (No1) | 1D-myo-inositol 1-phosphate + H2O + 0.0005787 prot_C5DM74 -> myo-inositol + phosphate | cytoplasm | - | C5DM74_LACTC | -
phosphatidylinositol 3-kinase (1-16:0, 2-16:1), vacuolar membrane (No1) | 1-phosphatidyl-1D-myo-inositol (1-16:0, 2-16:1) [vacuolar membrane] + ATP [vacuolar membrane] + 0.00035088 prot_C5DIT4 [cytoplasm] + 0.00035088 prot_C5DKY0 [cytoplasm] -> H+ [vacuolar membrane] + ADP [vacuolar membrane] + 1-phosphatidyl-1D-myo-inositol 3-phosphate (1-16:0, 2-16:1) [vacuolar membrane] | several | - | C5DIT4_LACTC and C5DKY0_LACTC | -
PI 3-P 5-kinase (1-16:0, 2-16:1), vacuolar membrane | ATP + 1-phosphatidyl-1D-myo-inositol 3-phosphate (1-16:0, 2-16:1) -> H+ + ADP + 1-phosphatidyl-1D-myo-inositol 3,5-bisphosphate (1-16:0, 2-16:1) | vacuolar membrane | 2.7.1.150 | C5E3E8_LACTC | -
phosphatidylinositol 3-kinase (1-16:1, 2-16:1), vacuolar membrane (No1) | ATP [vacuolar membrane] + 1-phosphatidyl-1D-myo-inositol (1-16:1, 2-16:1) [vacuolar membrane] + 0.00035088 prot_C5DIT4 [cytoplasm] + 0.00035088 prot_C5DKY0 [cytoplasm] -> H+ [vacuolar membrane] + ADP [vacuolar membrane] + 1-phosphatidyl-1D-myo-inositol 3-phosphate (1-16:1, 2-16:1) [vacuolar membrane] | several | - | C5DIT4_LACTC and C5DKY0_LACTC | -
PI 3-P 5-kinase (1-16:1, 2-16:1), vacuolar membrane | ATP + 1-phosphatidyl-1D-myo-inositol 3-phosphate (1-16:1, 2-16:1) -> H+ + ADP + 1-phosphatidyl-1D-myo-inositol 3,5-bisphosphate (1-16:1, 2-16:1) | vacuolar membrane | 2.7.1.150 | C5E3E8_LACTC | -
phosphatidylinositol 3-kinase (1-18:0, 2-16:1), vacuolar membrane (No1) | ATP [vacuolar membrane] + 1-phosphatidyl-1D-myo-inositol (1-18:0, 2-16:1) [vacuolar membrane] + 0.00035088 prot_C5DIT4 [cytoplasm] + 0.00035088 prot_C5DKY0 [cytoplasm] -> H+ [vacuolar membrane] + ADP [vacuolar membrane] + 1-phosphatidyl-1D-myo-inositol 3-phosphate (1-18:0, 2-16:1) [vacuolar membrane] | several | - | C5DIT4_LACTC and C5DKY0_LACTC | -
PI 3-P 5-kinase (1-18:0, 2-16:1), vacuolar membrane | ATP + 1-phosphatidyl-1D-myo-inositol 3-phosphate (1-18:0, 2-16:1) -> H+ + ADP + 1-phosphatidyl-1D-myo-inositol 3,5-bisphosphate (1-18:0, 2-16:1) | vacuolar membrane | 2.7.1.150 | C5E3E8_LACTC | -
phosphatidylinositol 3-kinase (1-18:1, 2-16:1), vacuolar membrane (No1) | ATP [vacuolar membrane] + 1-phosphatidyl-1D-myo-inositol (1-18:1, 2-16:1) [vacuolar membrane] + 0.00035088 prot_C5DIT4 [cytoplasm] + 0.00035088 prot_C5DKY0 [cytoplasm] -> H+ [vacuolar membrane] + ADP [vacuolar membrane] + 1-phosphatidyl-1D-myo-inositol 3-phosphate (1-18:1, 2-16:1) [vacuolar membrane] | several | - | C5DIT4_LACTC and C5DKY0_LACTC | -
PI 3-P 5-kinase (1-18:1, 2-16:1), vacuolar membrane | ATP + 1-phosphatidyl-1D-myo-inositol 3-phosphate (1-18:1, 2-16:1) -> H+ + ADP + 1-phosphatidyl-1D-myo-inositol 3,5-bisphosphate (1-18:1, 2-16:1) | vacuolar membrane | 2.7.1.150 | C5E3E8_LACTC | -
phosphatidylinositol 3-kinase (1-16:0, 2-18:1), vacuolar membrane (No1) | ATP [vacuolar membrane] + 1-phosphatidyl-1D-myo-inositol (1-16:0, 2-18:1) [vacuolar membrane] + 0.00035088 prot_C5DIT4 [cytoplasm] + 0.00035088 prot_C5DKY0 [cytoplasm] -> H+ [vacuolar membrane] + ADP [vacuolar membrane] + 1-phosphatidyl-1D-myo-inositol 3-phosphate (1-16:0, 2-18:1) [vacuolar membrane] | several | - | C5DIT4_LACTC and C5DKY0_LACTC | -
PI 3-P 5-kinase (1-16:0, 2-18:1), vacuolar membrane | ATP + 1-phosphatidyl-1D-myo-inositol 3-phosphate (1-16:0, 2-18:1) -> H+ + ADP + 1-phosphatidyl-1D-myo-inositol 3,5-bisphosphate (1-16:0, 2-18:1) | vacuolar membrane | 2.7.1.150 | C5E3E8_LACTC | -
phosphatidylinositol 3-kinase (1-16:1, 2-18:1), vacuolar membrane (No1) | ATP [vacuolar membrane] + 1-phosphatidyl-1D-myo-inositol (1-16:1, 2-18:1) [vacuolar membrane] + 0.00035088 prot_C5DIT4 [cytoplasm] + 0.00035088 prot_C5DKY0 [cytoplasm] -> H+ [vacuolar membrane] + ADP [vacuolar membrane] + 1-phosphatidyl-1D-myo-inositol 3-phosphate (1-16:1, 2-18:1) [vacuolar membrane] | several | - | C5DIT4_LACTC and C5DKY0_LACTC | -
PI 3-P 5-kinase (1-16:1, 2-18:1), vacuolar membrane | ATP + 1-phosphatidyl-1D-myo-inositol 3-phosphate (1-16:1, 2-18:1) -> H+ + ADP + 1-phosphatidyl-1D-myo-inositol 3,5-bisphosphate (1-16:1, 2-18:1) | vacuolar membrane | 2.7.1.150 | C5E3E8_LACTC | -
phosphatidylinositol 3-kinase (1-18:0, 2-18:1), vacuolar membrane (No1) | ATP [vacuolar membrane] + 1-phosphatidyl-1D-myo-inositol (1-18:0, 2-18:1) [vacuolar membrane] + 0.00035088 prot_C5DIT4 [cytoplasm] + 0.00035088 prot_C5DKY0 [cytoplasm] -> H+ [vacuolar membrane] + ADP [vacuolar membrane] + 1-phosphatidyl-1D-myo-inositol 3-phosphate (1-18:0, 2-18:1) [vacuolar membrane] | several | - | C5DIT4_LACTC and C5DKY0_LACTC | -
PI 3-P 5-kinase (1-18:0, 2-18:1), vacuolar membrane | ATP + 1-phosphatidyl-1D-myo-inositol 3-phosphate (1-18:0, 2-18:1) -> H+ + ADP + 1-phosphatidyl-1D-myo-inositol 3,5-bisphosphate (1-18:0, 2-18:1) | vacuolar membrane | 2.7.1.150 | C5E3E8_LACTC | -
phosphatidylinositol 3-kinase (1-18:1, 2-18:1), vacuolar membrane (No1) | ATP [vacuolar membrane] + 1-phosphatidyl-1D-myo-inositol (1-18:1, 2-18:1) [vacuolar membrane] + 0.00035088 prot_C5DIT4 [cytoplasm] + 0.00035088 prot_C5DKY0 [cytoplasm] -> H+ [vacuolar membrane] + ADP [vacuolar membrane] + 1-phosphatidyl-1D-myo-inositol 3-phosphate (1-18:1, 2-18:1) [vacuolar membrane] | several | - | C5DIT4_LACTC and C5DKY0_LACTC | -
PI 3-P 5-kinase (1-18:1, 2-18:1), vacuolar membrane | ATP + 1-phosphatidyl-1D-myo-inositol 3-phosphate (1-18:1, 2-18:1) -> H+ + ADP + 1-phosphatidyl-1D-myo-inositol 3,5-bisphosphate (1-18:1, 2-18:1) | vacuolar membrane | 2.7.1.150 | C5E3E8_LACTC | -
PI 4,5-P2 phospholipase C (1-16:0, 2-16:1), cytoplasm (No1) | H2O + 1-phosphatidyl-1D-myo-inositol 4,5-bisphosphate (1-16:0, 2-16:1) + 3.2023e-07 prot_C5DES3 -> H+ + diglyceride (1-16:0, 2-16:1) + 1D-myo-inositol 1,4,5-trisphosphate | cytoplasm | - | C5DES3_LACTC | -
PI 4,5-P2 phospholipase C (1-16:1, 2-16:1), cytoplasm (No1) | H2O + 1-phosphatidyl-1D-myo-inositol 4,5-bisphosphate (1-16:1, 2-16:1) + 3.2023e-07 prot_C5DES3 -> H+ + 1D-myo-inositol 1,4,5-trisphosphate + diglyceride (1-16:1, 2-16:1) | cytoplasm | - | C5DES3_LACTC | -
PI 4,5-P2 phospholipase C (1-18:0, 2-16:1), cytoplasm (No1) | H2O + 1-phosphatidyl-1D-myo-inositol 4,5-bisphosphate (1-18:0, 2-16:1) + 3.2023e-07 prot_C5DES3 -> H+ + 1D-myo-inositol 1,4,5-trisphosphate + diglyceride (1-18:0, 2-16:1) | cytoplasm | - | C5DES3_LACTC | -
PI 4,5-P2 phospholipase C (1-18:1, 2-16:1), cytoplasm (No1) | H2O + 1-phosphatidyl-1D-myo-inositol 4,5-bisphosphate (1-18:1, 2-16:1) + 3.2023e-07 prot_C5DES3 -> H+ + 1D-myo-inositol 1,4,5-trisphosphate + diglyceride (1-18:1, 2-16:1) | cytoplasm | - | C5DES3_LACTC | -
PI 4,5-P2 phospholipase C (1-16:0, 2-18:1), cytoplasm (No1) | H2O + 1-phosphatidyl-1D-myo-inositol 4,5-bisphosphate (1-16:0, 2-18:1) + 3.2023e-07 prot_C5DES3 -> H+ + 1D-myo-inositol 1,4,5-trisphosphate + diglyceride (1-16:0, 2-18:1) | cytoplasm | - | C5DES3_LACTC | -
PI 4,5-P2 phospholipase C (1-16:1, 2-18:1), cytoplasm (No1) | H2O + 1-phosphatidyl-1D-myo-inositol 4,5-bisphosphate (1-16:1, 2-18:1) + 3.2023e-07 prot_C5DES3 -> H+ + 1D-myo-inositol 1,4,5-trisphosphate + diglyceride (1-16:1, 2-18:1) | cytoplasm | - | C5DES3_LACTC | -
PI 4,5-P2 phospholipase C (1-18:0, 2-18:1), cytoplasm (No1) | H2O + 1-phosphatidyl-1D-myo-inositol 4,5-bisphosphate (1-18:0, 2-18:1) + 3.2023e-07 prot_C5DES3 -> H+ + 1D-myo-inositol 1,4,5-trisphosphate + diglyceride (1-18:0, 2-18:1) | cytoplasm | - | C5DES3_LACTC | -
PI 4,5-P2 phospholipase C (1-18:1, 2-18:1), cytoplasm (No1) | H2O + 1-phosphatidyl-1D-myo-inositol 4,5-bisphosphate (1-18:1, 2-18:1) + 3.2023e-07 prot_C5DES3 -> H+ + 1D-myo-inositol 1,4,5-trisphosphate + diglyceride (1-18:1, 2-18:1) | cytoplasm | - | C5DES3_LACTC | -
CDP-diacylglycerol synthase (1-16:0, 2-16:1), ER membrane (No1) | H+ [endoplasmic reticulum membrane] + phosphatidate (1-16:0, 2-16:1) [endoplasmic reticulum membrane] + CTP [endoplasmic reticulum membrane] + 3.1141e-05 prot_C5DEG2 [cytoplasm] -> diphosphate [endoplasmic reticulum membrane] + CDP-diacylglycerol (1-16:0, 2-16:1) [endoplasmic reticulum membrane] | several | - | C5DEG2_LACTC | -
PI synthase (1-16:0, 2-16:1), ER membrane (No1) | CDP-diacylglycerol (1-16:0, 2-16:1) [endoplasmic reticulum membrane] + myo-inositol [endoplasmic reticulum membrane] + 0.00061275 prot_C5DHM7 [cytoplasm] -> H+ [endoplasmic reticulum membrane] + CMP [endoplasmic reticulum membrane] + 1-phosphatidyl-1D-myo-inositol (1-16:0, 2-16:1) [endoplasmic reticulum membrane] | several | - | C5DHM7_LACTC | -
CDP-diacylglycerol synthase (1-16:0, 2-16:1), ER membrane (reversible) (No1) | diphosphate [endoplasmic reticulum membrane] + CDP-diacylglycerol (1-16:0, 2-16:1) [endoplasmic reticulum membrane] + 3.1141e-05 prot_C5DEG2 [cytoplasm] -> H+ [endoplasmic reticulum membrane] + phosphatidate (1-16:0, 2-16:1) [endoplasmic reticulum membrane] + CTP [endoplasmic reticulum membrane] | several | - | C5DEG2_LACTC | -
CDP-diacylglycerol synthase (1-16:1, 2-16:1), ER membrane (No1) | H+ [endoplasmic reticulum membrane] + phosphatidate (1-16:1, 2-16:1) [endoplasmic reticulum membrane] + CTP [endoplasmic reticulum membrane] + 3.1141e-05 prot_C5DEG2 [cytoplasm] -> diphosphate [endoplasmic reticulum membrane] + CDP-diacylglycerol (1-16:1, 2-16:1) [endoplasmic reticulum membrane] | several | - | C5DEG2_LACTC | -
PI synthase (1-16:1, 2-16:1), ER membrane (No1) | CDP-diacylglycerol (1-16:1, 2-16:1) [endoplasmic reticulum membrane] + myo-inositol [endoplasmic reticulum membrane] + 0.00061275 prot_C5DHM7 [cytoplasm] -> H+ [endoplasmic reticulum membrane] + CMP [endoplasmic reticulum membrane] + 1-phosphatidyl-1D-myo-inositol (1-16:1, 2-16:1) [endoplasmic reticulum membrane] | several | - | C5DHM7_LACTC | -
CDP-diacylglycerol synthase (1-16:1, 2-16:1), ER membrane (reversible) (No1) | diphosphate [endoplasmic reticulum membrane] + CDP-diacylglycerol (1-16:1, 2-16:1) [endoplasmic reticulum membrane] + 3.1141e-05 prot_C5DEG2 [cytoplasm] -> H+ [endoplasmic reticulum membrane] + phosphatidate (1-16:1, 2-16:1) [endoplasmic reticulum membrane] + CTP [endoplasmic reticulum membrane] | several | - | C5DEG2_LACTC | -
CDP-diacylglycerol synthase (1-18:0, 2-16:1), ER membrane (No1) | H+ [endoplasmic reticulum membrane] + phosphatidate (1-18:0, 2-16:1) [endoplasmic reticulum membrane] + CTP [endoplasmic reticulum membrane] + 3.1141e-05 prot_C5DEG2 [cytoplasm] -> diphosphate [endoplasmic reticulum membrane] + CDP-diacylglycerol (1-18:0, 2-16:1) [endoplasmic reticulum membrane] | several | - | C5DEG2_LACTC | -
PI synthase (1-18:0, 2-16:1), ER membrane (No1) | CDP-diacylglycerol (1-18:0, 2-16:1) [endoplasmic reticulum membrane] + myo-inositol [endoplasmic reticulum membrane] + 0.00061275 prot_C5DHM7 [cytoplasm] -> H+ [endoplasmic reticulum membrane] + CMP [endoplasmic reticulum membrane] + 1-phosphatidyl-1D-myo-inositol (1-18:0, 2-16:1) [endoplasmic reticulum membrane] | several | - | C5DHM7_LACTC | -
CDP-diacylglycerol synthase (1-18:0, 2-16:1), ER membrane (reversible) (No1) | diphosphate [endoplasmic reticulum membrane] + CDP-diacylglycerol (1-18:0, 2-16:1) [endoplasmic reticulum membrane] + 3.1141e-05 prot_C5DEG2 [cytoplasm] -> H+ [endoplasmic reticulum membrane] + phosphatidate (1-18:0, 2-16:1) [endoplasmic reticulum membrane] + CTP [endoplasmic reticulum membrane] | several | - | C5DEG2_LACTC | -
CDP-diacylglycerol synthase (1-18:1, 2-16:1), ER membrane (No1) | H+ [endoplasmic reticulum membrane] + phosphatidate (1-18:1, 2-16:1) [endoplasmic reticulum membrane] + CTP [endoplasmic reticulum membrane] + 3.1141e-05 prot_C5DEG2 [cytoplasm] -> diphosphate [endoplasmic reticulum membrane] + CDP-diacylglycerol (1-18:1, 2-16:1) [endoplasmic reticulum membrane] | several | - | C5DEG2_LACTC | -
PI synthase (1-18:1, 2-16:1), ER membrane (No1) | CDP-diacylglycerol (1-18:1, 2-16:1) [endoplasmic reticulum membrane] + myo-inositol [endoplasmic reticulum membrane] + 0.00061275 prot_C5DHM7 [cytoplasm] -> H+ [endoplasmic reticulum membrane] + CMP [endoplasmic reticulum membrane] + 1-phosphatidyl-1D-myo-inositol (1-18:1, 2-16:1) [endoplasmic reticulum membrane] | several | - | C5DHM7_LACTC | -
CDP-diacylglycerol synthase (1-18:1, 2-16:1), ER membrane (reversible) (No1) | diphosphate [endoplasmic reticulum membrane] + CDP-diacylglycerol (1-18:1, 2-16:1) [endoplasmic reticulum membrane] + 3.1141e-05 prot_C5DEG2 [cytoplasm] -> H+ [endoplasmic reticulum membrane] + phosphatidate (1-18:1, 2-16:1) [endoplasmic reticulum membrane] + CTP [endoplasmic reticulum membrane] | several | - | C5DEG2_LACTC | -
CDP-diacylglycerol synthase (1-16:0, 2-18:1), ER membrane (No1) | H+ [endoplasmic reticulum membrane] + phosphatidate (1-16:0, 2-18:1) [endoplasmic reticulum membrane] + CTP [endoplasmic reticulum membrane] + 3.1141e-05 prot_C5DEG2 [cytoplasm] -> diphosphate [endoplasmic reticulum membrane] + CDP-diacylglycerol (1-16:0, 2-18:1) [endoplasmic reticulum membrane] | several | - | C5DEG2_LACTC | -
PI synthase (1-16:0, 2-18:1), ER membrane (No1) | CDP-diacylglycerol (1-16:0, 2-18:1) [endoplasmic reticulum membrane] + myo-inositol [endoplasmic reticulum membrane] + 0.00061275 prot_C5DHM7 [cytoplasm] -> H+ [endoplasmic reticulum membrane] + CMP [endoplasmic reticulum membrane] + 1-phosphatidyl-1D-myo-inositol (1-16:0, 2-18:1) [endoplasmic reticulum membrane] | several | - | C5DHM7_LACTC | -
CDP-diacylglycerol synthase (1-16:0, 2-18:1), ER membrane (reversible) (No1) | diphosphate [endoplasmic reticulum membrane] + CDP-diacylglycerol (1-16:0, 2-18:1) [endoplasmic reticulum membrane] + 3.1141e-05 prot_C5DEG2 [cytoplasm] -> H+ [endoplasmic reticulum membrane] + phosphatidate (1-16:0, 2-18:1) [endoplasmic reticulum membrane] + CTP [endoplasmic reticulum membrane] | several | - | C5DEG2_LACTC | -
CDP-diacylglycerol synthase (1-16:1, 2-18:1), ER membrane (No1) | H+ [endoplasmic reticulum membrane] + phosphatidate (1-16:1, 2-18:1) [endoplasmic reticulum membrane] + CTP [endoplasmic reticulum membrane] + 3.1141e-05 prot_C5DEG2 [cytoplasm] -> diphosphate [endoplasmic reticulum membrane] + CDP-diacylglycerol (1-16:1, 2-18:1) [endoplasmic reticulum membrane] | several | - | C5DEG2_LACTC | -
PI synthase (1-16:1, 2-18:1), ER membrane (No1) | CDP-diacylglycerol (1-16:1, 2-18:1) [endoplasmic reticulum membrane] + myo-inositol [endoplasmic reticulum membrane] + 0.00061275 prot_C5DHM7 [cytoplasm] -> H+ [endoplasmic reticulum membrane] + CMP [endoplasmic reticulum membrane] + 1-phosphatidyl-1D-myo-inositol (1-16:1, 2-18:1) [endoplasmic reticulum membrane] | several | - | C5DHM7_LACTC | -
CDP-diacylglycerol synthase (1-16:1, 2-18:1), ER membrane (reversible) (No1) | diphosphate [endoplasmic reticulum membrane] + CDP-diacylglycerol (1-16:1, 2-18:1) [endoplasmic reticulum membrane] + 3.1141e-05 prot_C5DEG2 [cytoplasm] -> H+ [endoplasmic reticulum membrane] + phosphatidate (1-16:1, 2-18:1) [endoplasmic reticulum membrane] + CTP [endoplasmic reticulum membrane] | several | - | C5DEG2_LACTC | -
CDP-diacylglycerol synthase (1-18:0, 2-18:1), ER membrane (No1) | H+ [endoplasmic reticulum membrane] + phosphatidate (1-18:0, 2-18:1) [endoplasmic reticulum membrane] + CTP [endoplasmic reticulum membrane] + 3.1141e-05 prot_C5DEG2 [cytoplasm] -> diphosphate [endoplasmic reticulum membrane] + CDP-diacylglycerol (1-18:0, 2-18:1) [endoplasmic reticulum membrane] | several | - | C5DEG2_LACTC | -
PI synthase (1-18:0, 2-18:1), ER membrane (No1) | CDP-diacylglycerol (1-18:0, 2-18:1) [endoplasmic reticulum membrane] + myo-inositol [endoplasmic reticulum membrane] + 0.00061275 prot_C5DHM7 [cytoplasm] -> H+ [endoplasmic reticulum membrane] + CMP [endoplasmic reticulum membrane] + 1-phosphatidyl-1D-myo-inositol (1-18:0, 2-18:1) [endoplasmic reticulum membrane] | several | - | C5DHM7_LACTC | -
CDP-diacylglycerol synthase (1-18:0, 2-18:1), ER membrane (reversible) (No1) | diphosphate [endoplasmic reticulum membrane] + CDP-diacylglycerol (1-18:0, 2-18:1) [endoplasmic reticulum membrane] + 3.1141e-05 prot_C5DEG2 [cytoplasm] -> H+ [endoplasmic reticulum membrane] + phosphatidate (1-18:0, 2-18:1) [endoplasmic reticulum membrane] + CTP [endoplasmic reticulum membrane] | several | - | C5DEG2_LACTC | -
CDP-diacylglycerol synthase (1-18:1, 2-18:1), ER membrane (No1) | H+ [endoplasmic reticulum membrane] + phosphatidate (1-18:1, 2-18:1) [endoplasmic reticulum membrane] + CTP [endoplasmic reticulum membrane] + 3.1141e-05 prot_C5DEG2 [cytoplasm] -> diphosphate [endoplasmic reticulum membrane] + CDP-diacylglycerol (1-18:1, 2-18:1) [endoplasmic reticulum membrane] | several | - | C5DEG2_LACTC | -
PI synthase (1-18:1, 2-18:1), ER membrane (No1) | CDP-diacylglycerol (1-18:1, 2-18:1) [endoplasmic reticulum membrane] + myo-inositol [endoplasmic reticulum membrane] + 0.00061275 prot_C5DHM7 [cytoplasm] -> H+ [endoplasmic reticulum membrane] + CMP [endoplasmic reticulum membrane] + 1-phosphatidyl-1D-myo-inositol (1-18:1, 2-18:1) [endoplasmic reticulum membrane] | several | - | C5DHM7_LACTC | -
CDP-diacylglycerol synthase (1-18:1, 2-18:1), ER membrane (reversible) (No1) | diphosphate [endoplasmic reticulum membrane] + CDP-diacylglycerol (1-18:1, 2-18:1) [endoplasmic reticulum membrane] + 3.1141e-05 prot_C5DEG2 [cytoplasm] -> H+ [endoplasmic reticulum membrane] + phosphatidate (1-18:1, 2-18:1) [endoplasmic reticulum membrane] + CTP [endoplasmic reticulum membrane] | several | - | C5DEG2_LACTC | -
CDP-diacylglycerol synthase (1-16:0, 2-16:1), mitochondrial membrane (No1) | phosphatidate (1-16:0, 2-16:1) [mitochondrial membrane] + CTP [mitochondrial membrane] + H+ [mitochondrial membrane] + 3.1141e-05 prot_C5DEG2 [cytoplasm] -> diphosphate [mitochondrial membrane] + CDP-diacylglycerol (1-16:0, 2-16:1) [mitochondrial membrane] | several | - | C5DEG2_LACTC | -
CDP-diacylglycerol synthase (1-16:0, 2-16:1), mitochondrial membrane (reversible) (No1) | diphosphate [mitochondrial membrane] + CDP-diacylglycerol (1-16:0, 2-16:1) [mitochondrial membrane] + 3.1141e-05 prot_C5DEG2 [cytoplasm] -> phosphatidate (1-16:0, 2-16:1) [mitochondrial membrane] + CTP [mitochondrial membrane] + H+ [mitochondrial membrane] | several | - | C5DEG2_LACTC | -
CDP-diacylglycerol synthase (1-16:1, 2-16:1), mitochondrial membrane (No1) | CTP [mitochondrial membrane] + H+ [mitochondrial membrane] + phosphatidate (1-16:1, 2-16:1) [mitochondrial membrane] + 3.1141e-05 prot_C5DEG2 [cytoplasm] -> diphosphate [mitochondrial membrane] + CDP-diacylglycerol (1-16:1, 2-16:1) [mitochondrial membrane] | several | - | C5DEG2_LACTC | -
CDP-diacylglycerol synthase (1-16:1, 2-16:1), mitochondrial membrane (reversible) (No1) | diphosphate [mitochondrial membrane] + CDP-diacylglycerol (1-16:1, 2-16:1) [mitochondrial membrane] + 3.1141e-05 prot_C5DEG2 [cytoplasm] -> CTP [mitochondrial membrane] + H+ [mitochondrial membrane] + phosphatidate (1-16:1, 2-16:1) [mitochondrial membrane] | several | - | C5DEG2_LACTC | -
CDP-diacylglycerol synthase (1-18:0, 2-16:1), mitochondrial membrane (No1) | CTP [mitochondrial membrane] + H+ [mitochondrial membrane] + phosphatidate (1-18:0, 2-16:1) [mitochondrial membrane] + 3.1141e-05 prot_C5DEG2 [cytoplasm] -> diphosphate [mitochondrial membrane] + CDP-diacylglycerol (1-18:0, 2-16:1) [mitochondrial membrane] | several | - | C5DEG2_LACTC | -
CDP-diacylglycerol synthase (1-18:0, 2-16:1), mitochondrial membrane (reversible) (No1) | diphosphate [mitochondrial membrane] + CDP-diacylglycerol (1-18:0, 2-16:1) [mitochondrial membrane] + 3.1141e-05 prot_C5DEG2 [cytoplasm] -> CTP [mitochondrial membrane] + H+ [mitochondrial membrane] + phosphatidate (1-18:0, 2-16:1) [mitochondrial membrane] | several | - | C5DEG2_LACTC | -
CDP-diacylglycerol synthase (1-18:1, 2-16:1), mitochondrial membrane (No1) | CTP [mitochondrial membrane] + H+ [mitochondrial membrane] + phosphatidate (1-18:1, 2-16:1) [mitochondrial membrane] + 3.1141e-05 prot_C5DEG2 [cytoplasm] -> diphosphate [mitochondrial membrane] + CDP-diacylglycerol (1-18:1, 2-16:1) [mitochondrial membrane] | several | - | C5DEG2_LACTC | -
CDP-diacylglycerol synthase (1-18:1, 2-16:1), mitochondrial membrane (reversible) (No1) | diphosphate [mitochondrial membrane] + CDP-diacylglycerol (1-18:1, 2-16:1) [mitochondrial membrane] + 3.1141e-05 prot_C5DEG2 [cytoplasm] -> CTP [mitochondrial membrane] + H+ [mitochondrial membrane] + phosphatidate (1-18:1, 2-16:1) [mitochondrial membrane] | several | - | C5DEG2_LACTC | -
CDP-diacylglycerol synthase (1-16:0, 2-18:1), mitochondrial membrane (No1) | CTP [mitochondrial membrane] + H+ [mitochondrial membrane] + phosphatidate (1-16:0, 2-18:1) [mitochondrial membrane] + 3.1141e-05 prot_C5DEG2 [cytoplasm] -> diphosphate [mitochondrial membrane] + CDP-diacylglycerol (1-16:0, 2-18:1) [mitochondrial membrane] | several | - | C5DEG2_LACTC | -
CDP-diacylglycerol synthase (1-16:0, 2-18:1), mitochondrial membrane (reversible) (No1) | diphosphate [mitochondrial membrane] + CDP-diacylglycerol (1-16:0, 2-18:1) [mitochondrial membrane] + 3.1141e-05 prot_C5DEG2 [cytoplasm] -> CTP [mitochondrial membrane] + H+ [mitochondrial membrane] + phosphatidate (1-16:0, 2-18:1) [mitochondrial membrane] | several | - | C5DEG2_LACTC | -
CDP-diacylglycerol synthase (1-16:1, 2-18:1), mitochondrial membrane (No1) | CTP [mitochondrial membrane] + H+ [mitochondrial membrane] + phosphatidate (1-16:1, 2-18:1) [mitochondrial membrane] + 3.1141e-05 prot_C5DEG2 [cytoplasm] -> diphosphate [mitochondrial membrane] + CDP-diacylglycerol (1-16:1, 2-18:1) [mitochondrial membrane] | several | - | C5DEG2_LACTC | -
CDP-diacylglycerol synthase (1-16:1, 2-18:1), mitochondrial membrane (reversible) (No1) | diphosphate [mitochondrial membrane] + CDP-diacylglycerol (1-16:1, 2-18:1) [mitochondrial membrane] + 3.1141e-05 prot_C5DEG2 [cytoplasm] -> CTP [mitochondrial membrane] + H+ [mitochondrial membrane] + phosphatidate (1-16:1, 2-18:1) [mitochondrial membrane] | several | - | C5DEG2_LACTC | -

Subsystem: Phosphatidylinositol signaling system